Organism: Caballeronia fortuita. Proteins placed by automatic annotation (unreviewed entries).

Sub-pathway: 2-oxobutanoate from L-threonine
Step 1 of 1: threonine ammonia-lyase (EC 4.3.1.19). Genes: ilvA (AWB77_00631, A0A157ZDT0)
  L-threonine = 2-oxobutanoate + NH4(+) [RHEA:22108]

Sub-pathway: L-isoleucine from 2-oxobutanoate
Step 1 of 4: acetolactate synthase (EC 2.2.1.6). Genes: AWB77_04022 (A0A158CF94), AWB77_04023 (A0A158CGI0)
  2 pyruvate + H(+) = (2S)-2-acetolactate + CO2 [RHEA:25249]
Step 2 of 4: ketol-acid reductoisomerase (NADP(+)) (EC 1.1.1.86); ketol-acid reductoisomerase [NAD(P)(+)] (EC 1.1.1.383). Genes: ilvC (AWB77_04021, A0A158CF38)
  (2R)-2,3-dihydroxy-3-methylbutanoate + NADP(+) = (2S)-2-acetolactate + NADPH + H(+) [RHEA:22068]
  (2R,3R)-2,3-dihydroxy-3-methylpentanoate + NADP(+) = (S)-2-ethyl-2-hydroxy-3-oxobutanoate + NADPH + H(+) [RHEA:13493]
Step 3 of 4: dihydroxy-acid dehydratase (EC 4.2.1.9). Genes: ilvD (AWB77_02211, A0A158AZ93), ilvD (AWB77_03348, A0A158BWV2)
  (2R)-2,3-dihydroxy-3-methylbutanoate = 3-methyl-2-oxobutanoate + H2O [RHEA:24809]
  (2R,3R)-2,3-dihydroxy-3-methylpentanoate = (S)-3-methyl-2-oxopentanoate + H2O [RHEA:27694]
Step 4 of 4: branched-chain-amino-acid transaminase (EC 2.6.1.42). Genes: ilvE (AWB77_00813, A0A157ZIG0)
  L-leucine + 2-oxoglutarate = 4-methyl-2-oxopentanoate + L-glutamate [RHEA:18321]
  L-valine + 2-oxoglutarate = 3-methyl-2-oxobutanoate + L-glutamate [RHEA:24813]
  L-isoleucine + 2-oxoglutarate = (S)-3-methyl-2-oxopentanoate + L-glutamate [RHEA:24801]

Pathway: L-isoleucine biosynthesis (amino-acid biosynthesis) in Caballeronia fortuita.
